RNA biosynthesis > transcriptional regulation > transcriptional co-activator (BET/GTE)
Zea mays, MapMan bin assignment (MapMan store resource 537)

Identifier: 15.5.52
Parent bin: RNA biosynthesis > transcriptional regulation

Genes assigned to this bin (15):
- LOC100274451 (uncharacterized LOC100274451)
- LOC103654735 (transcription factor GTE4)
- LOC103634912 (aldehyde dehydrogenase family 7 member A1)
- LOC100191869 (uncharacterized LOC100191869)
- LOC100284851 (bromodomain containing protein)
- LOC100274549 (Transcription factor GTE7)
- LOC103653114 (transcription factor GTE9)
- LOC103647016 (transcription factor GTE8)
- Zm00001d039369
- LOC100279725 (Transcription factor GTE7)
- LOC103626987 (transcription factor GTE4)
- LOC103641126 (transcription factor GTE7)
- LOC100383886 (uncharacterized LOC100383886)
- LOC542112 (uncharacterized LOC542112)
- LOC103629004 (transcription factor GTE9)
